EMBL GEMs Myroides injenensis M09 0166: Nitrogen metabolism
Organism: Myroides injenensis M09 0166
9 reactions and 4 genes.
The model file names no subsystems; reactions are grouped by the subsystem or pathway that their identifiers have in BiGG, VMH, KEGG or MetaCyc, so a group may be only a fragment of its pathway.

reaction | equation | compartment | EC | gene rule | PMID
GLYCL_2: GLYCL 2 | CO2 + 5,10-Methylenetetrahydrofolate + NADH + Ammonium => Glycine + NAD+ + 5,6,7,8-Tetrahydrofolate | cytosol | 2.1.2.10 | WP_010251007.1 | -
H2CO3D: Carboxylic acid dissociation | CO2 + H2O <=> Carbonic acid | cytosol | - | WP_010253317.1 | -
NO3R2bpp: Nitrate reductase (Menaquinol-8) (periplasm) | Menaquinol 8 [cytosol] + Nitrate [periplasm] => Menaquinone 8 [cytosol] + H2O [periplasm] + Nitrite [periplasm] | several | 1.7.99.4 | - | -
NTRIR3pp: Nitrite Reductase (Ubiquinole-8, periplasm) | 3 Ubiquinol-8 [cytosol] + 2 H+ [periplasm] + Nitrite [periplasm] => 3 Ubiquinone-8 [cytosol] + 2 H2O [periplasm] + Ammonium [periplasm] | several | - | - | -
NTRIR4pp: Nitrite Reductase (Menaquinole-8, periplasm) | 3 Menaquinol 8 [cytosol] + 2 H+ [periplasm] + Nitrite [periplasm] => 3 Menaquinone 8 [cytosol] + 2 H2O [periplasm] + Ammonium [periplasm] | several | - | - | -
NODOx: Nitric oxide dioxygenase | NADH + 2 Nitric oxide + 2 O2 => H+ + NAD+ + 2 Nitrate | cytosol | 1.14.12.17 | WP_010254909.1 | -
NO3R3pp: Nitrate reductase (Cytochrome c) periplasmic | 4 H+ [cytosol] + Nitrate [cytosol] + 2 Ferrocytochrome C [cytosol] => H2O [cytosol] + Nitrite [cytosol] + 2 H+ [periplasm] + 2 Ferricytochrome c [cytosol] | several | - | - | -
NODOy: Nitric oxide dioxygenase | NADPH + 2 Nitric oxide + 2 O2 => H+ + NADP+ + 2 Nitrate | cytosol | 1.14.12.17 | WP_010254909.1 | -
NORZpp: Nitric Oxide reductase (cytochrome b) periplasmic | Menaquinol 8 [cytosol] + 2 Nitric oxide [periplasm] => Menaquinone 8 [cytosol] + H2O [periplasm] + Nitrous oxide [periplasm] | several | - | WP_010250761.1 | -

Genes: WP_010251007.1, WP_010253317.1, WP_010254909.1, WP_010250761.1